A KEGG organism pathway
Organism: Dehalococcoides mccartyi BAV1 (Prokaryotes > Bacteria > Chloroflexota > Dehalococcoides)
Derived from the reference map by orthology, which does not show that the pathway is active here.

## Reaction sequence 1
(1) Cob(II)yrinate a,c diamide => Adenosyl cobyrinate a,c diamide. 2 ATP + 2 Cob(II)yrinate a,c diamide + [Reduced NADPH---hemoprotein reductase] <=> 2 Triphosphate + 2 Adenosyl cobyrinate a,c diamide + [Oxidized NADPH---hemoprotein reductase] (R12184, EC 2.5.1.17). Catalysed by cob(I)alamin adenosyltransferase: DehaBAV1_0968, DehaBAV1_1033.
(2) Adenosyl cobyrinate a,c diamide => Adenosyl cobyrinate hexaamide. Adenosyl cobyrinate a,c diamide + 4 L-Glutamine + 4 ATP + 4 H2O <=> Adenosyl cobyrinate hexaamide + 4 L-Glutamate + 4 Orthophosphate + 4 ADP (R05225, EC 6.3.5.10). Catalysed by adenosylcobyric acid synthase: DehaBAV1_0820.
(3) Adenosyl cobyrinate hexaamide => Adenosyl cobinamide. ATP + Adenosyl cobyrinate hexaamide + (R)-1-Aminopropan-2-ol <=> ADP + Orthophosphate + Adenosyl cobinamide (R07302, EC 6.3.1.10). Catalysed by adenosylcobinamide-phosphate synthase: DehaBAV1_0624, DehaBAV1_0967.
(4) Adenosyl cobinamide => Adenosyl cobinamide phosphate. Adenosyl cobinamide + ATP <=> Adenosyl cobinamide phosphate + ADP (R05221, EC 2.7.1.156). Catalysed by adenosylcobinamide kinase / adenosylcobinamide-phosphate guanylyltransferase: DehaBAV1_0629. Alternatively: Adenosyl cobinamide + GTP <=> Adenosyl cobinamide phosphate + GDP (R06558, EC 2.7.1.156). Catalysed by adenosylcobinamide kinase / adenosylcobinamide-phosphate guanylyltransferase: DehaBAV1_0629.
- Alternative to steps 3-4: Adenosyl cobyrinate hexaamide => Adenosyl cobinamide phosphate. Adenosyl cobyrinate hexaamide + D-1-Aminopropan-2-ol O-phosphate + ATP <=> Adenosyl cobinamide phosphate + ADP + Orthophosphate (R06529, EC 6.3.1.10). Catalysed by adenosylcobinamide-phosphate synthase: DehaBAV1_0624, DehaBAV1_0967.
(5) Adenosyl cobinamide phosphate => Adenosine-GDP-cobinamide. Adenosyl cobinamide phosphate + GTP <=> Adenosine-GDP-cobinamide + Diphosphate (R05222, EC 2.7.7.62). Catalysed by adenosylcobinamide kinase / adenosylcobinamide-phosphate guanylyltransferase: DehaBAV1_0629.
(6) New starting compound: Dimethylbenzimidazole => N1-(5-Phospho-alpha-D-ribosyl)-5,6-dimethylbenzimidazole. Nicotinate D-ribonucleotide + Dimethylbenzimidazole <=> Nicotinate + N1-(5-Phospho-alpha-D-ribosyl)-5,6-dimethylbenzimidazole + H+ (R04148, EC 2.4.2.21). Catalysed by nicotinate-nucleotide--dimethylbenzimidazole phosphoribosyltransferase: DehaBAV1_0626.
(7) N1-(5-Phospho-alpha-D-ribosyl)-5,6-dimethylbenzimidazole => alpha-Ribazole. N1-(5-Phospho-alpha-D-ribosyl)-5,6-dimethylbenzimidazole + H2O <=> alpha-Ribazole + Orthophosphate (R04594, EC 3.1.3.73). Catalysed by alpha-ribazole phosphatase: DehaBAV1_0628.
(8) Adenosine-GDP-cobinamide + alpha-Ribazole => Cobamide coenzyme. Cobamide coenzyme + GMP <=> Adenosine-GDP-cobinamide + alpha-Ribazole (R05223, EC 2.7.8.26). Catalysed by adenosylcobinamide-GDP ribazoletransferase: DehaBAV1_0627.

## Further reactions
- Cobyrinate => Cob(II)yrinate a,c diamide. Cobyrinate + 2 L-Glutamine + 2 ATP + 2 H2O <=> Cob(II)yrinate a,c diamide + 2 L-Glutamate + 2 ADP + 2 Orthophosphate (R05815, EC 6.3.5.11). Catalysed by cobyrinic acid a,c-diamide synthase: DehaBAV1_0243.
- Hydrogenobyrinate => Hydrogenobyrinate a,c diamide. Hydrogenobyrinate + 2 L-Glutamine + 2 ATP + 2 H2O <=> Hydrogenobyrinate a,c diamide + 2 Orthophosphate + 2 L-Glutamate + 2 ADP (R05224, EC 6.3.5.9). Catalysed by cobyrinic acid a,c-diamide synthase: DehaBAV1_0243.
- L-Glutamate => L-Glutamyl-tRNA(Glu). tRNA(Glu) + L-Glutamate + ATP <=> L-Glutamyl-tRNA(Glu) + Diphosphate + AMP (R05578, EC 6.1.1.17). Catalysed by glutamyl-tRNA synthetase: DehaBAV1_1176.
- Cob(I)yrinate a,c diamide => Adenosyl cobyrinate a,c diamide. Cob(I)yrinate a,c diamide + ATP <=> Adenosyl cobyrinate a,c diamide + Triphosphate (R05220, EC 2.5.1.17). Catalysed by cob(I)alamin adenosyltransferase: DehaBAV1_0968, DehaBAV1_1033.
- Fe2+ => Fe3+. Oxygen + 4 Fe2+ + 4 H+ <=> 4 Fe3+ + 2 H2O (R00078, EC 1.16.3.1). Catalysed by bacterioferritin: DehaBAV1_0839.
- Adenosyl cobinamide => Adenosyl cobyrinate hexaamide. Adenosyl cobyrinate hexaamide + (R)-1-Aminopropan-2-ol <=> Adenosyl cobinamide + H2O (R05226, EC 3.5.1.90). Catalysed by adenosylcobinamide hydrolase: DehaBAV1_0102, DehaBAV1_0623.
- Cob(I)alamin => Cobamide coenzyme. ATP + Cob(I)alamin <=> Triphosphate + Cobamide coenzyme (R01492, EC 2.5.1.17). Catalysed by cob(I)alamin adenosyltransferase: DehaBAV1_0968, DehaBAV1_1033.
- Cobinamide => Adenosyl cobinamide. ATP + Cobinamide <=> Triphosphate + Adenosyl cobinamide (R07268, EC 2.5.1.17). Catalysed by cob(I)alamin adenosyltransferase: DehaBAV1_0968, DehaBAV1_1033.

Name of this pathway: Porphyrin metabolism - Dehalococcoides mccartyi BAV1
KEGG pathway deb00860
Class: Metabolism > Metabolism of cofactors and vitamins

## Modules complete in this genome
- Cobalamin biosynthesis, cobyrinate a,c-diamide => cobalamin (M00122)
